Galactose metabolism in Caloramator proteoclasticus DSM 10124

Class: Carbohydrate metabolism. Proteins placed by automatic annotation (unreviewed entries).

Member: galactokinase (EC 2.7.1.6). Genes: galK (SAMN02746091_02110, A0A1M5A767)
  alpha-D-galactose + ATP = alpha-D-galactose 1-phosphate + ADP + H(+) [RHEA:13553]
Member: UDP-glucose--hexose-1-phosphate uridylyltransferase (EC 2.7.7.12). Genes: SAMN02746091_02111 (A0A1M5A5U5)
  alpha-D-galactose 1-phosphate + UDP-alpha-D-glucose = alpha-D-glucose 1-phosphate + UDP-alpha-D-galactose [RHEA:13989]
Member: UDP-glucose 4-epimerase (EC 5.1.3.2). Genes: SAMN02746091_01169 (A0A1M4WJQ1), SAMN02746091_02108 (A0A1M5A665)
  UDP-alpha-D-glucose = UDP-alpha-D-galactose [RHEA:22168]
